Pathway: Lysine biosynthesis - Advenella alkanexedens
KEGG pathway aaln00300
Organism: Advenella alkanexedens (Prokaryotes > Bacteria > Betaproteobacteria > Advenella)
Derived from the reference map by orthology, which does not show that the pathway is active here.
Class: Metabolism > Amino acid metabolism

Lysine biosynthesis, succinyl-DAP pathway, aspartate => lysine (module M00016, complete in this genome)
Step 1: L-Aspartate => 4-Phospho-L-aspartate. ATP + L-Aspartate <=> ADP + 4-Phospho-L-aspartate (R00480, EC 2.7.2.4). Catalysed by aspartate kinase: Q3V95_05860.
Step 2: 4-Phospho-L-aspartate => L-Aspartate 4-semialdehyde. L-Aspartate 4-semialdehyde + Orthophosphate + NADP+ <=> 4-Phospho-L-aspartate + NADPH + H+ (R02291, EC 1.2.1.11). Catalysed by aspartate-semialdehyde dehydrogenase: asd (Q3V95_07955).
Step 3: L-Aspartate 4-semialdehyde => (2S,4S)-4-Hydroxy-2,3,4,5-tetrahydrodipicolinate. L-Aspartate 4-semialdehyde + Pyruvate <=> (2S,4S)-4-Hydroxy-2,3,4,5-tetrahydrodipicolinate + H2O (R10147, EC 4.3.3.7). Catalysed by 4-hydroxy-tetrahydrodipicolinate synthase: dapA (Q3V95_11730).
Step 4: (2S,4S)-4-Hydroxy-2,3,4,5-tetrahydrodipicolinate => 2,3,4,5-Tetrahydrodipicolinate. 2,3,4,5-Tetrahydrodipicolinate + NAD+ + H2O <=> (2S,4S)-4-Hydroxy-2,3,4,5-tetrahydrodipicolinate + NADH + H+ (R04198, EC 1.17.1.8). Catalysed by 4-hydroxy-tetrahydrodipicolinate reductase: dapB (Q3V95_05155). Alternatively: 2,3,4,5-Tetrahydrodipicolinate + NADP+ + H2O <=> (2S,4S)-4-Hydroxy-2,3,4,5-tetrahydrodipicolinate + NADPH + H+ (R04199, EC 1.17.1.8). Catalysed by 4-hydroxy-tetrahydrodipicolinate reductase: dapB.
Step 5: 2,3,4,5-Tetrahydrodipicolinate => N-Succinyl-2-L-amino-6-oxoheptanedioate. Succinyl-CoA + 2,3,4,5-Tetrahydrodipicolinate + H2O <=> CoA + N-Succinyl-2-L-amino-6-oxoheptanedioate (R04365, EC 2.3.1.117). Catalysed by 2,3,4,5-tetrahydropyridine-2,6-dicarboxylate N-succinyltransferase: dapD (Q3V95_08005).
Step 6: N-Succinyl-2-L-amino-6-oxoheptanedioate <=> N-Succinyl-LL-2,6-diaminoheptanedioate. N-Succinyl-LL-2,6-diaminoheptanedioate + 2-Oxoglutarate <=> N-Succinyl-2-L-amino-6-oxoheptanedioate + L-Glutamate (R04475, EC 2.6.1.17). Catalysed by acetylornithine/N-succinyldiaminopimelate aminotransferase: Q3V95_00845; N-succinyldiaminopimelate aminotransferase: dapC (Q3V95_08010).
Step 7: N-Succinyl-LL-2,6-diaminoheptanedioate => LL-2,6-Diaminoheptanedioate. N-Succinyl-LL-2,6-diaminoheptanedioate + H2O <=> Succinate + LL-2,6-Diaminoheptanedioate (R02734, EC 3.5.1.18). Catalysed by succinyl-diaminopimelate desuccinylase: dapE (Q3V95_08000).
Step 8: LL-2,6-Diaminoheptanedioate <=> meso-2,6-Diaminoheptanedioate (R02735, EC 5.1.1.7). Catalysed by diaminopimelate epimerase: dapF (Q3V95_13995).
Step 9: meso-2,6-Diaminoheptanedioate => L-Lysine. meso-2,6-Diaminoheptanedioate <=> L-Lysine + CO2 (R00451, EC 4.1.1.20). Catalysed by diaminopimelate decarboxylase: lysA (Q3V95_02265).

Further reactions
* L-2-Amino-6-oxoheptanedioate <=> meso-2,6-Diaminoheptanedioate. meso-2,6-Diaminoheptanedioate + NADP+ + H2O <=> L-2-Amino-6-oxoheptanedioate + Ammonia + NADPH + H+ (R02755, EC 1.4.1.16). Catalysed by diaminopimelate dehydrogenase: Q3V95_01110.
* meso-2,6-Diaminoheptanedioate => UDP-N-acetylmuramoyl-L-alanyl-gamma-D-glutamyl-meso-2,6-diaminopimelate. ATP + UDP-N-acetylmuramoyl-L-alanyl-D-glutamate + meso-2,6-Diaminoheptanedioate <=> ADP + Orthophosphate + UDP-N-acetylmuramoyl-L-alanyl-gamma-D-glutamyl-meso-2,6-diaminopimelate (R02788, EC 6.3.2.13). Catalysed by MurE/MurF fusion protein: murF (Q3V95_04760).
* UDP-N-acetylmuramoyl-L-alanyl-gamma-D-glutamyl-meso-2,6-diaminopimelate => UDP-N-acetylmuramoyl-L-alanyl-D-glutamyl-6-carboxy-L-lysyl-D-alanyl-D-alanine. ATP + UDP-N-acetylmuramoyl-L-alanyl-gamma-D-glutamyl-meso-2,6-diaminopimelate + D-Alanyl-D-alanine <=> ADP + Orthophosphate + UDP-N-acetylmuramoyl-L-alanyl-D-glutamyl-6-carboxy-L-lysyl-D-alanyl-D-alanine (R04617, EC 6.3.2.10). Catalysed by MurE/MurF fusion protein: murF.
* L-Homoserine <=> L-Aspartate 4-semialdehyde. L-Homoserine + NAD+ <=> L-Aspartate 4-semialdehyde + NADH + H+ (R01773, EC 1.1.1.3). Catalysed by homoserine dehydrogenase: Q3V95_06570.
* L-Homoserine <=> L-Aspartate 4-semialdehyde. L-Homoserine + NADP+ <=> L-Aspartate 4-semialdehyde + NADPH + H+ (R01775, EC 1.1.1.3). Catalysed by homoserine dehydrogenase: Q3V95_06570.

Modules complete in this genome
* Lysine biosynthesis, DAP dehydrogenase pathway, aspartate => lysine (M00526)
* Lysine biosynthesis, succinyl-DAP pathway, aspartate => lysine (M00016)
